Valine, leucine and isoleucine degradation - Acinetobacter bouvetii
KEGG pathway abou00280
Organism: Acinetobacter bouvetii (Prokaryotes > Bacteria > other Gammaproteobacteria > Acinetobacter)
The steps and any description are KEGG's general ones. This genome's genes are matched to them by orthology.
Class: Metabolism > Amino acid metabolism

Leucine degradation, leucine => acetoacetate + acetyl-CoA (module M00036, partly present):
1. L-Leucine <=> 4-Methyl-2-oxopentanoate. L-Leucine + 2-Oxoglutarate <=> 4-Methyl-2-oxopentanoate + L-Glutamate (R01090, EC 2.6.1.42). Catalysed by branched-chain amino acid aminotransferase: ilvE (ACBO_05620).
2. 4-Methyl-2-oxopentanoate + Enzyme N6-(lipoyl)lysine => [Dihydrolipoyllysine-residue (2-methylpropanoyl)transferase] S-(3-methylbutanoyl)dihydrolipoyllysine. Reaction R07601 then R07602. No gene is listed for this step.
3. [Dihydrolipoyllysine-residue (2-methylpropanoyl)transferase] S-(3-methylbutanoyl)dihydrolipoyllysine => 3-Methylbutanoyl-CoA + Enzyme N6-(dihydrolipoyl)lysine. Reaction R04097. No gene is listed for this step.
4. Enzyme N6-(dihydrolipoyl)lysine => Enzyme N6-(lipoyl)lysine. Enzyme N6-(dihydrolipoyl)lysine + NAD+ <=> Enzyme N6-(lipoyl)lysine + NADH + H+ (R07618, EC 1.8.1.4). Catalysed by dihydrolipoyl dehydrogenase: pdhD (ACBO_04620), lpdG (ACBO_23010).
5. From the product of step 3: 3-Methylbutanoyl-CoA => 3-Methylcrotonyl-CoA. 3-Methylbutanoyl-CoA + FAD <=> 3-Methylcrotonyl-CoA + FADH2 (R04095, EC 1.3.8.7). Catalysed by acyl-CoA dehydrogenase: ACBO_16920, acadM (ACBO_17650).
6. 3-Methylcrotonyl-CoA => 3-Methylglutaconyl-CoA. Reaction R04138. No gene is listed for this step.
7. 3-Methylglutaconyl-CoA <=> (S)-3-Hydroxy-3-methylglutaryl-CoA. Reaction R02085. No gene is listed for this step.
8. (S)-3-Hydroxy-3-methylglutaryl-CoA => Acetoacetate. (S)-3-Hydroxy-3-methylglutaryl-CoA <=> Acetyl-CoA + Acetoacetate (R01360, EC 4.1.3.4). Catalysed by hydroxymethylglutaryl-CoA lyase: mvaB (ACBO_21780).

Further reactions:
- (S)-2-Methylbutanoyl-CoA => 2-Methylbut-2-enoyl-CoA. (S)-2-Methylbutanoyl-CoA + Acceptor <=> 2-Methylbut-2-enoyl-CoA + Reduced acceptor (R03172, EC 1.3.8.7). Catalysed by acyl-CoA dehydrogenase: ACBO_16920, acadM.
- 2-Methylbut-2-enoyl-CoA => (2S,3S)-3-Hydroxy-2-methylbutanoyl-CoA. (2S,3S)-3-Hydroxy-2-methylbutanoyl-CoA <=> 2-Methylbut-2-enoyl-CoA + H2O (R04204, EC 4.2.1.17). Catalysed by 3-hydroxyacyl-CoA dehydrogenase / enoyl-CoA hydratase / 3-hydroxybutyryl-CoA epimerase: ACBO_25290; 3-hydroxyacyl-CoA dehydrogenase / enoyl-CoA hydratase / 3-hydroxybutyryl-CoA epimerase / enoyl-CoA isomerase: fadB (ACBO_28880).
- (2S,3S)-3-Hydroxy-2-methylbutanoyl-CoA <=> 2-Methylacetoacetyl-CoA. (2S,3S)-3-Hydroxy-2-methylbutanoyl-CoA + NAD+ <=> 2-Methylacetoacetyl-CoA + NADH + H+ (R04203, EC 1.1.1.35). Catalysed by 3-hydroxyacyl-CoA dehydrogenase / enoyl-CoA hydratase / 3-hydroxybutyryl-CoA epimerase: ACBO_25290; 3-hydroxyacyl-CoA dehydrogenase / enoyl-CoA hydratase / 3-hydroxybutyryl-CoA epimerase / enoyl-CoA isomerase: fadB.
- 2-Methylacetoacetyl-CoA => Propanoyl-CoA + Acetyl-CoA. Propanoyl-CoA + Acetyl-CoA <=> CoA + 2-Methylacetoacetyl-CoA (R00927, EC 2.3.1.16). Catalysed by acetyl-CoA acyltransferase: fadA_2 (ACBO_28890).
- Acetyl-CoA <=> Acetoacetyl-CoA. 2 Acetyl-CoA <=> CoA + Acetoacetyl-CoA (R00238, EC 2.3.1.16, 2.3.1.9). Catalysed by acetyl-CoA C-acetyltransferase: thlA_1 (ACBO_16390), fadI (ACBO_18970), thlA_2 (ACBO_25160), fadA_1 (ACBO_25280); acetyl-CoA acyltransferase: fadA_2.
- 2-Methylpropanoyl-CoA => 2-Methylprop-2-enoyl-CoA. 2-Methylpropanoyl-CoA + Acceptor <=> 2-Methylprop-2-enoyl-CoA + Reduced acceptor (R02661, EC 1.3.8.7). Catalysed by acyl-CoA dehydrogenase: ACBO_16920, acadM.
- 2-Methylprop-2-enoyl-CoA => (S)-3-Hydroxyisobutyryl-CoA. 2-Methylprop-2-enoyl-CoA + H2O <=> (S)-3-Hydroxyisobutyryl-CoA (R04224, EC 4.2.1.17). Catalysed by 3-hydroxyacyl-CoA dehydrogenase / enoyl-CoA hydratase / 3-hydroxybutyryl-CoA epimerase: ACBO_25290; 3-hydroxyacyl-CoA dehydrogenase / enoyl-CoA hydratase / 3-hydroxybutyryl-CoA epimerase / enoyl-CoA isomerase: fadB.
- (S)-3-Hydroxyisobutyrate <=> (S)-Methylmalonate semialdehyde. (S)-3-Hydroxyisobutyrate + NAD+ <=> (S)-Methylmalonate semialdehyde + NADH + H+ (R05066, EC 1.1.1.31). Catalysed by 3-hydroxyisobutyrate dehydrogenase: ACBO_17910, ACBO_20390.
- 3-Methylcrotonyl-CoA <=> 3-Hydroxyisovaleryl-CoA. 3-Hydroxyisovaleryl-CoA <=> 3-Methylcrotonyl-CoA + H2O (R04137, EC 4.2.1.17). Catalysed by 3-hydroxyacyl-CoA dehydrogenase / enoyl-CoA hydratase / 3-hydroxybutyryl-CoA epimerase: ACBO_25290; 3-hydroxyacyl-CoA dehydrogenase / enoyl-CoA hydratase / 3-hydroxybutyryl-CoA epimerase / enoyl-CoA isomerase: fadB.
- Acetoacetate <=> Acetoacetyl-CoA. Succinyl-CoA + Acetoacetate <=> Succinate + Acetoacetyl-CoA (R00410, EC 2.8.3.5). Catalysed by 3-oxoacid CoA-transferase subunit A: atoD (ACBO_09530); 3-oxoacid CoA-transferase subunit B: atoA (ACBO_09520).
- L-Valine <=> 3-Methyl-2-oxobutanoic acid. L-Valine + 2-Oxoglutarate <=> 3-Methyl-2-oxobutanoic acid + L-Glutamate (R01214, EC 2.6.1.42). Catalysed by branched-chain amino acid aminotransferase: ilvE.
- L-Isoleucine <=> (S)-3-Methyl-2-oxopentanoic acid. L-Isoleucine + 2-Oxoglutarate <=> (S)-3-Methyl-2-oxopentanoic acid + L-Glutamate (R02199, EC 2.6.1.42). Catalysed by branched-chain amino acid aminotransferase: ilvE.
